L-histidine biosynthesis in Macleaya cordata

Class: Amino-acid biosynthesis. Proteins placed by automatic annotation (unreviewed entries).

Sub-pathway: L-histidine from 5-phospho-alpha-D-ribose 1-diphosphate
Step 1 of 9: ATP phosphoribosyltransferase (EC 2.4.2.17). Genes: BVC80_8995g24 (A0A200Q594)
  1-(5-phospho-beta-D-ribosyl)-ATP + diphosphate = 5-phospho-alpha-D-ribose 1-diphosphate + ATP [RHEA:18473]
Step 3 of 9: phosphoribosyl-AMP cyclohydrolase (EC 3.5.4.19); phosphoribosyl-ATP diphosphatase (EC 3.6.1.31). Genes: BVC80_1837g153 (A0A200R3P9)
  1-(5-phospho-beta-D-ribosyl)-5'-AMP + H2O = 1-(5-phospho-beta-D-ribosyl)-5-[(5-phospho-beta-D-ribosylamino)methylideneamino]imidazole-4-carboxamide [RHEA:20049]
  1-(5-phospho-beta-D-ribosyl)-ATP + H2O = 1-(5-phospho-beta-D-ribosyl)-5'-AMP + diphosphate + H(+) [RHEA:22828]
Step 4 of 9: 1-(5-phosphoribosyl)-5-[(5-phosphoribosylamino)methylideneamino]imidazole-4-carboxamide isomerase (EC 5.3.1.16). Genes: BVC80_1751g160 (A0A200QHL0)
  1-(5-phospho-beta-D-ribosyl)-5-[(5-phospho-beta-D-ribosylamino)methylideneamino]imidazole-4-carboxamide = 5-[(5-phospho-1-deoxy-D-ribulos-1-ylimino)methylamino]-1-(5-phospho-beta-D-ribosyl)imidazole-4-carboxamide [RHEA:15469]
Step 5 of 9: imidazole glycerol-phosphate synthase (EC 4.3.2.10); glutaminase (EC 3.5.1.2). Genes: BVC80_441g67 (A0A200Q4C7)
  5-[(5-phospho-1-deoxy-D-ribulos-1-ylimino)methylamino]-1-(5-phospho-beta-D-ribosyl)imidazole-4-carboxamide + L-glutamine = D-erythro-1-(imidazol-4-yl)glycerol 3-phosphate + 5-amino-1-(5-phospho-beta-D-ribosyl)imidazole-4-carboxamide + L-glutamate + H(+) [RHEA:24793]
  L-glutamine + H2O = L-glutamate + NH4(+) [RHEA:15889]
Step 6 of 9: imidazoleglycerol-phosphate dehydratase (EC 4.2.1.19). Genes: BVC80_441g226 (A0A200Q4V1)
  D-erythro-1-(imidazol-4-yl)glycerol 3-phosphate = 3-(imidazol-4-yl)-2-oxopropyl phosphate + H2O [RHEA:11040]
Step 8 of 9: histidinol-phosphatase (EC 3.1.3.15). Genes: BVC80_9081g72 (A0A200PRQ0), BVC80_857g42 (A0A200Q706)
  L-histidinol phosphate + H2O = L-histidinol + phosphate [RHEA:14465]
Step 9 of 9: histidinol dehydrogenase (EC 1.1.1.23). Genes: BVC80_331g15 (A0A200QC35)
  L-histidinol + 2 NAD(+) + H2O = L-histidine + 2 NADH + 3 H(+) [RHEA:20641]

Not placed at a step:
Other members. Genes: BVC80_8531g13 (A0A200PMD7)
